# Coenzyme metabolism > iron-sulfur cluster assembly machinery > cytosolic CIA system

Organism: Davidia involucrata
Source: MapMan bin assignment (PLAZA 5.0)

Coenzyme metabolism > iron-sulfur cluster assembly machinery > cytosolic CIA system > assembly phase (4):
Dinv05241, Dinv32105, Dinv34836, Dinv41146

Coenzyme metabolism > iron-sulfur cluster assembly machinery > cytosolic CIA system > transfer phase (7):
Dinv01708, Dinv06919, Dinv21211, Dinv29016, Dinv31684, Dinv37977, Dinv39985

Identifier: 7.11.3
Parent bin: Coenzyme metabolism > iron-sulfur cluster assembly machinery
Child terms with annotated genes: Coenzyme metabolism > iron-sulfur cluster assembly machinery > cytosolic CIA system > assembly phase (4); Coenzyme metabolism > iron-sulfur cluster assembly machinery > cytosolic CIA system > transfer phase (7)
